A KEGG organism pathway
Organism: Spiroplasma ixodetis (Prokaryotes > Bacteria > Mycoplasmatota > Spiroplasma)
Projected from a reference pathway through KEGG orthologs, so not all of it need apply to this organism.
Only part of this genome's gene assignments is listed here.

## Genes
  ligA (SHM_18520): DNA ligase (NAD+) [K01972; EC 6.5.1.2]
  SHM_14010: DNA polymerase III subunit alpha [K02337; EC 2.7.7.7]
  polC (SHM_15720): DNA polymerase III subunit alpha, Gram-positive type [K03763; EC 2.7.7.7]

This pathway is Mismatch repair - Spiroplasma ixodetis.
KEGG pathway sixo03430
Class: Genetic Information Processing > Replication and repair
